Organism: Humibacter BT305, genome GCA_003347035.1 (Actinomycetota); 9 of 15 orthologous groups of one pathway present.

- FabD, Malonyl CoA-acyl carrier protein transacylase (COG0331; EC 2.3.1.39): DVJ78_10985 (AXH35858.1, 306 aa)
- FabH, 3-oxoacyl-[acyl-carrier-protein] synthase III (COG0332; EC 2.3.1.41;EC 2.3.1.180): DVJ78_10110 (AXH35711.1, 349 aa), DVJ78_10980 (AXH35857.1, 332 aa)
- FabG, 3-oxoacyl-[acyl-carrier-protein] reductase (COG1028; EC 1.1.1.100): DVJ78_00570 (AXH34130.1, 244 aa), DVJ78_00720 (AXH34156.1, 248 aa), DVJ78_01000 (AXH34198.1, 245 aa), DVJ78_01675 (AXH34300.1, 257 aa), DVJ78_01895 (AXH34339.1, 238 aa), DVJ78_01945 (AXH34348.1, 278 aa), DVJ78_03240 (AXH34559.1, 261 aa), DVJ78_04115 (AXH34704.1, 264 aa), DVJ78_04580 (AXH34780.1, 250 aa), DVJ78_04810 (AXH34820.1, 242 aa), DVJ78_04845 (AXH34827.1, 294 aa), DVJ78_05620 (AXH34956.1, 260 aa), DVJ78_05735 (AXH34979.1, 297 aa), DVJ78_06790 (AXH35150.1, 248 aa), DVJ78_07115 (AXH35205.1, 223 aa), DVJ78_07130 (AXH35207.1, 255 aa), DVJ78_08310 (AXH35412.1, 234 aa), DVJ78_08565 (AXH37248.1, 279 aa), DVJ78_08790 (AXH35491.1, 280 aa), DVJ78_11010 (AXH35862.1, 260 aa), DVJ78_11015 (AXH35863.1, 237 aa), DVJ78_11865 (AXH37318.1, 237 aa), DVJ78_12085 (AXH36055.1, 256 aa), DVJ78_12150 (AXH36068.1, 245 aa), DVJ78_12455 (AXH37327.1, 266 aa), DVJ78_12460 (AXH36118.1, 296 aa), DVJ78_13595 (AXH36321.1, 280 aa), DVJ78_13600 (AXH36322.1, 279 aa), DVJ78_13605 (AXH36323.1, 278 aa), DVJ78_13610 (AXH36324.1, 270 aa), DVJ78_15095 (AXH36562.1, 230 aa), DVJ78_15335 (AXH36601.1, 226 aa), DVJ78_17855 (AXH37032.1, 249 aa), DVJ78_17875 (AXH37036.1, 248 aa)
- FabB, 3-oxoacyl-[acyl-carrier-protein] synthase (COG0304; EC 2.3.1.41): DVJ78_10970 (AXH35855.1, 412 aa)
- PaaJ, Acetyl-CoA acetyltransferase (COG0183; EC 2.3.1.9): DVJ78_00055 (AXH34039.1, 388 aa), DVJ78_11255 (AXH35907.1, 403 aa)
- FadB, 3-hydroxyacyl-CoA dehydrogenase (COG1250; EC 1.1.1.35): DVJ78_00595 (AXH34135.1, 311 aa), DVJ78_07380 (AXH35248.1, 333 aa), DVJ78_11250 (AXH35906.1, 711 aa), DVJ78_18510 (AXH37562.1, 333 aa)
- CaiD, Enoyl-CoA hydratase/carnithine racemase (COG1024; EC 4.2.1.17;EC 4.2.1.149): DVJ78_11250 (AXH35906.1, 711 aa)
- CaiA, Acyl-CoA dehydrogenase (COG1960; EC 1.3.99.-): DVJ78_08075 (AXH35369.1, 392 aa), DVJ78_08795 (AXH37255.1, 417 aa), DVJ78_12715 (AXH36165.1, 415 aa), DVJ78_15045 (AXH36555.1, 384 aa), DVJ78_17045 (AXH36888.1, 484 aa), DVJ78_17150 (AXH36907.1, 392 aa), DVJ78_17355 (AXH36946.1, 721 aa)
- AcpP, Acyl carrier protein (COG0236): DVJ78_10975 (AXH35856.1, 82 aa)
Not found in this genome: AccA (COG0825), AccB (COG0511), AccC (COG0439), AccD (COG0777), FabA (COG0764), FabI (COG0623)

Pathway or system: Fatty acids biosynthesis.
